A KEGG organism pathway
Organism: Roseivirga spongicola (Prokaryotes > Bacteria > Bacteroidota > Roseivirga)
Genes are placed on KEGG's reference pathway by orthology. The organism may not use every step.

Reaction sequence 1:
Step 1: Propanoyl-CoA => (S)-Methylmalonyl-CoA. ATP + Propanoyl-CoA + HCO3- <=> ADP + Orthophosphate + (S)-Methylmalonyl-CoA (R01859, EC 6.4.1.3). Catalysed by propionyl-CoA carboxylase beta subunit: T7867_10350.
Step 2: (S)-Methylmalonyl-CoA <=> (R)-Methylmalonyl-CoA. (R)-Methylmalonyl-CoA <=> (S)-Methylmalonyl-CoA (R02765, EC 5.1.99.1). Catalysed by methylmalonyl-CoA/ethylmalonyl-CoA epimerase: mce (T7867_08440).
Step 3: (R)-Methylmalonyl-CoA <=> Succinyl-CoA (R00833, EC 5.4.99.2). Catalysed by methylmalonyl-CoA mutase: scpA (T7867_08130), T7867_08135.

Further reactions:
  Propenoyl-CoA <=> 3-Hydroxypropionyl-CoA. 3-Hydroxypropionyl-CoA <=> Propenoyl-CoA + H2O (R03045, EC 4.2.1.17). Catalysed by enoyl-CoA hydratase: T7867_11615.
  (Z)-But-2-ene-1,2,3-tricarboxylate <=> (2S,3R)-3-Hydroxybutane-1,2,3-tricarboxylate. (2S,3R)-3-Hydroxybutane-1,2,3-tricarboxylate <=> (Z)-But-2-ene-1,2,3-tricarboxylate + H2O (R04425, EC 4.2.1.99). Catalysed by aconitate hydratase 2 / 2-methylisocitrate dehydratase: T7867_14185.
  Propanoyl-CoA <=> Propionyladenylate. Propionyladenylate + CoA <=> AMP + Propanoyl-CoA (R00926, EC 6.2.1.1). Catalysed by acetyl-CoA synthetase: acs (T7867_05045).
  Propionyladenylate <=> Propanoate. ATP + Propanoate <=> Diphosphate + Propionyladenylate (R01354, EC 6.2.1.1). Catalysed by acetyl-CoA synthetase: acs.
  Thiamin diphosphate + 2-Oxobutanoate => 2-(alpha-Hydroxypropyl)thiamine diphosphate. 2-Oxobutanoate + Thiamin diphosphate <=> 2-(alpha-Hydroxypropyl)thiamine diphosphate + CO2 (R10996, EC 1.2.4.4). Catalysed by 2-oxoisovalerate dehydrogenase E1 component: T7867_08770, T7867_18675.
  2-(alpha-Hydroxypropyl)thiamine diphosphate + Enzyme N6-(lipoyl)lysine <=> Enzyme N6-(S-propyldihydrolipoyl)lysine + Thiamin diphosphate (R10997, EC 1.2.4.4). Catalysed by 2-oxoisovalerate dehydrogenase E1 component: T7867_08770, T7867_18675.
  Enzyme N6-(dihydrolipoyl)lysine => Enzyme N6-(lipoyl)lysine. Enzyme N6-(dihydrolipoyl)lysine + NAD+ <=> Enzyme N6-(lipoyl)lysine + NADH + H+ (R07618, EC 1.8.1.4). Catalysed by dihydrolipoyl dehydrogenase: lpdA (T7867_03445), lpdA (T7867_08530).
  Acetyl-CoA => Malonyl-CoA. ATP + Acetyl-CoA + HCO3- <=> ADP + Orthophosphate + Malonyl-CoA (R00742, EC 6.4.1.2). Catalysed by acetyl-CoA carboxylase, biotin carboxylase subunit: T7867_12790, accC (T7867_19500); acetyl-CoA carboxylase carboxyl transferase subunit alpha: T7867_15500; acetyl-CoA carboxylase carboxyl transferase subunit beta: accD (T7867_03520); acetyl-CoA carboxylase biotin carboxyl carrier protein: accB (T7867_19495).
  Succinate <=> Succinyl-CoA. ATP + Succinate + CoA <=> ADP + Orthophosphate + Succinyl-CoA (R00405, EC 6.2.1.5). Catalysed by succinyl-CoA synthetase alpha subunit: sucD (T7867_08690); succinyl-CoA synthetase beta subunit: sucC (T7867_13065).

Name of this pathway: Propanoate metabolism - Roseivirga spongicola
KEGG pathway rsr00640
Class: Metabolism > Carbohydrate metabolism
